Organism: Pyrenophora seminiperda CCB06. Proteins placed by automatic annotation (unreviewed entries).

Member: tRNA 4-demethylwyosine synthase (AdoMet-dependent) (EC 4.1.3.44). Genes: GMOD_00007565 (A0A3M7MDN2)
  N(1)-methylguanosine(37) in tRNA(Phe) + pyruvate + S-adenosyl-L-methionine = 4-demethylwyosine(37) in tRNA(Phe) + 5'-deoxyadenosine + L-methionine + CO2 + H2O [RHEA:36347]
Member: tRNA(Phe) {7-[3-amino-3-(methoxycarbonyl)propyl]wyosine(37)-N}-methoxycarbonyltransferase (EC 2.3.1.231); tRNA(Phe) [7-(3-amino-3-carboxypropyl)wyosine(37)-O]-methyltransferase (EC 2.1.1.290). Genes: GMOD_00007653 (A0A3M7MDS1)
  7-[(3S)-(3-amino-3-methoxycarbonyl)propyl]wyosine(37) in tRNA(Phe) + S-adenosyl-L-methionine + CO2 = wybutosine(37) in tRNA(Phe) + S-adenosyl-L-homocysteine + 2 H(+) [RHEA:37119]
  7-[(3S)-3-amino-3-carboxypropyl]wyosine(37) in tRNA(Phe) + S-adenosyl-L-methionine = 7-[(3S)-(3-amino-3-methoxycarbonyl)propyl]wyosine(37) in tRNA(Phe) + S-adenosyl-L-homocysteine [RHEA:36903]

Pathway: wybutosine-tRNA(Phe) biosynthesis (trna modification) in Pyrenophora seminiperda CCB06.
